Organism: Enterococcus devriesei. Proteins placed by automatic annotation (unreviewed entries).

Sub-pathway: GMP from XMP (L-Gln route)
Step 1 of 1: GMP synthase (glutamine-hydrolyzing) (EC 6.3.5.2). Genes: guaA (RV00_GL002921, A0A1L8STC5)
  XMP + L-glutamine + ATP + H2O = GMP + L-glutamate + AMP + diphosphate + 2 H(+) [RHEA:11680]

Pathway: GMP biosynthesis (purine metabolism) in Enterococcus devriesei.
